Pathway: Propanoate metabolism - Geomonas paludis
KEGG pathway gpl00640
Organism: Geomonas paludis (Prokaryotes > Bacteria > Thermodesulfobacteriota > Geomonas)
Projected from a reference pathway through KEGG orthologs, so not all of it need apply to this organism.
Class: Metabolism > Carbohydrate metabolism

Propanoyl-CoA metabolism, propanoyl-CoA => succinyl-CoA (module M00741, partly present):
(1) Propanoyl-CoA => (S)-Methylmalonyl-CoA. Reaction R01859. No gene is listed for this step.
(2) (S)-Methylmalonyl-CoA <=> (R)-Methylmalonyl-CoA. (R)-Methylmalonyl-CoA <=> (S)-Methylmalonyl-CoA (R02765, EC 5.1.99.1). Catalysed by methylmalonyl-CoA/ethylmalonyl-CoA epimerase: mce (M1B72_18915).
(3) (R)-Methylmalonyl-CoA <=> Succinyl-CoA (R00833, EC 5.4.99.2). Catalysed by methylmalonyl-CoA mutase, N-terminal domain: M1B72_18910; methylmalonyl-CoA mutase, C-terminal domain: M1B72_13635.

Further reactions:
* Propanoyl-CoA <=> Propenoyl-CoA. Electron-transferring flavoprotein + Propanoyl-CoA <=> Reduced electron-transferring flavoprotein + Propenoyl-CoA (R04432, EC 1.3.8.1). Catalysed by butyryl-CoA dehydrogenase: M1B72_06810, M1B72_06830.
* (Z)-But-2-ene-1,2,3-tricarboxylate <=> (2S,3R)-3-Hydroxybutane-1,2,3-tricarboxylate. (2S,3R)-3-Hydroxybutane-1,2,3-tricarboxylate <=> (Z)-But-2-ene-1,2,3-tricarboxylate + H2O (R04425, EC 4.2.1.99). Catalysed by aconitate hydratase 2 / 2-methylisocitrate dehydratase: acnB (M1B72_06190); aconitate hydratase A / 2-methylisocitrate dehydratase: acnA (M1B72_10865).
* Propanoyl-CoA <=> Propionyladenylate. Propionyladenylate + CoA <=> AMP + Propanoyl-CoA (R00926, EC 6.2.1.1). Catalysed by acetyl-CoA synthetase: M1B72_05085.
* Propionyladenylate <=> Propanoate. ATP + Propanoate <=> Diphosphate + Propionyladenylate (R01354, EC 6.2.1.1). Catalysed by acetyl-CoA synthetase: M1B72_05085.
* Propanoyl-CoA => 2-Oxobutanoate. 2 Oxidized ferredoxin + 2-Oxobutanoate + CoA <=> 2 Reduced ferredoxin + Propanoyl-CoA + CO2 + 2 H+ (R01199, EC 1.2.7.1). Catalysed by pyruvate ferredoxin oxidoreductase alpha subunit: M1B72_17805; pyruvate ferredoxin oxidoreductase beta subunit: M1B72_17800.
* Propanoyl phosphate <=> Propanoyl-CoA. Propanoyl-CoA + Orthophosphate <=> Propanoyl phosphate + CoA (R00921, EC 2.3.1.8). Catalysed by phosphate acetyltransferase: pta (M1B72_10305).
* Enzyme N6-(dihydrolipoyl)lysine => Enzyme N6-(lipoyl)lysine. Enzyme N6-(dihydrolipoyl)lysine + NAD+ <=> Enzyme N6-(lipoyl)lysine + NADH + H+ (R07618, EC 1.8.1.4). Catalysed by dihydrolipoyl dehydrogenase: lpdA (M1B72_18140).
* Propanoate <=> Propanoyl phosphate. ATP + Propanoate <=> ADP + Propanoyl phosphate (R01353, EC 2.7.2.1). Catalysed by acetate kinase: M1B72_10300, M1B72_20100.
* Propenoyl-CoA => Propanoyl-CoA. Propanoyl-CoA + NADP+ <=> Propenoyl-CoA + NADPH + H+ (R00919, EC 1.3.1.-). Catalysed by acrylyl-CoA reductase (NADPH): M1B72_02245.
* beta-Alanine <=> 3-Oxopropanoate. beta-Alanine + 2-Oxoglutarate <=> 3-Oxopropanoate + L-Glutamate (R00908, EC 2.6.1.19). Catalysed by 4-aminobutyrate aminotransferase: M1B72_15755; 4-aminobutyrate aminotransferase / (S)-3-amino-2-methylpropionate transaminase / 5-aminovalerate transaminase: gabT (M1B72_11715), gabT (M1B72_20290).
* Acetyl-CoA => Malonyl-CoA. ATP + Acetyl-CoA + HCO3- <=> ADP + Orthophosphate + Malonyl-CoA (R00742, EC 6.4.1.2). Catalysed by acetyl-CoA carboxylase, biotin carboxylase subunit: accC (M1B72_07700); acetyl-CoA carboxylase carboxyl transferase subunit alpha: M1B72_15585; acetyl-CoA carboxylase carboxyl transferase subunit beta: accD (M1B72_16960); acetyl-CoA carboxylase biotin carboxyl carrier protein: accB (M1B72_07695).
* Malonyl-CoA <=> Acetyl-CoA. Malonyl-CoA + Pyruvate <=> Acetyl-CoA + Oxaloacetate (R00353, EC 2.1.3.1). Catalysed by methylmalonyl-CoA carboxyltransferase 5S subunit: M1B72_20165.
* (S)-Methylmalonyl-CoA => Propanoyl-CoA. (S)-Methylmalonyl-CoA <=> Propanoyl-CoA + CO2 (R00923, EC 4.1.1.-). Catalysed by methylmalonyl-CoA decarboxylase: scpB (M1B72_18260).
* (S)-Methylmalonyl-CoA <=> Propanoyl-CoA. (S)-Methylmalonyl-CoA + Pyruvate <=> Propanoyl-CoA + Oxaloacetate (R00930, EC 2.1.3.1). Catalysed by methylmalonyl-CoA carboxyltransferase 5S subunit: M1B72_20165.
* Succinate <=> Succinyl-CoA. ATP + Succinate + CoA <=> ADP + Orthophosphate + Succinyl-CoA (R00405, EC 6.2.1.5). Catalysed by succinyl-CoA synthetase alpha subunit: sucD (M1B72_16335), sucD (M1B72_20655); succinyl-CoA synthetase beta subunit: sucC (M1B72_16340), sucC (M1B72_20650).
